Organism: Georgenia ruanii. Proteins placed by automatic annotation (unreviewed entries).

Sub-pathway: phenylpyruvate from prephenate
Step 1 of 1: prephenate dehydratase (EC 4.2.1.51). Genes: pheA (GB882_14955, A0A7J9UZV3)
  prephenate + H(+) = 3-phenylpyruvate + CO2 + H2O [RHEA:21648]

Pathway: L-phenylalanine biosynthesis (amino-acid biosynthesis) in Georgenia ruanii.
